RNA biosynthesis > transcriptional regulation > transcription factor (DPB3)
Beta vulgaris, MapMan bin assignment (PLAZA 5.0)

Identifier: 15.5.48
Parent bin: RNA biosynthesis > transcriptional regulation

Genes assigned to this bin (2):
- EL10Ac6g13495
- EL10Ac9g22498
